Proline degradation in Domibacillus DTU 2020 1001157 1 SI ALB TIR 016

Genome GCF_032341995.1 (Bacilli); 2 of 2 orthologous groups present.

- AdhE, Succinate-semialdehyde dehydrogenase (COG1012; EC 1.2.1.16): RRU94_RS00645 (WP_315691361.1, 485 aa), RRU94_RS00680 (WP_315691368.1, 495 aa), RRU94_RS01985 (WP_315691578.1, 489 aa), RRU94_RS03665 (WP_315691844.1, 485 aa), RRU94_RS04320 (WP_315690546.1, 489 aa), RRU94_RS04400 (WP_315690572.1, 487 aa), RRU94_RS05095 (WP_315691944.1, 469 aa), RRU94_RS05540 (WP_315691950.1, 478 aa), RRU94_RS06040 (WP_315690892.1, 506 aa), RRU94_RS06060 (WP_315690896.1, 480 aa), RRU94_RS07600 (WP_315691161.1, 515 aa), RRU94_RS07980 (WP_315691232.1, 487 aa), RRU94_RS09290 (WP_251271401.1, 522 aa), RRU94_RS10935 (WP_315694296.1, 513 aa), RRU94_RS12135 (WP_315694539.1, 489 aa), RRU94_RS12550 (WP_315695942.1, 465 aa), RRU94_RS16320 (WP_315695789.1, 505 aa), RRU94_RS16810 (WP_315692022.1, 482 aa), RRU94_RS17440 (WP_315692128.1, 456 aa), RRU94_RS18870 (WP_315692392.1, 486 aa), RRU94_RS22360 (WP_315693051.1, 464 aa), RRU94_RS24025 (WP_315693360.1, 515 aa)
- PutA, Proline dehydrogenase (COG0506; EC 1.5.5.2): RRU94_RS09285 (WP_315693893.1, 303 aa), RRU94_RS10940 (WP_315694298.1, 305 aa)
